Carbon fixation in photosynthetic organisms - Methylobacterium mesophilicum
KEGG pathway mmes00710
Organism: Methylobacterium mesophilicum (Prokaryotes > Bacteria > Alphaproteobacteria > Methylobacterium)
Derived from the reference map by orthology, which does not show that the pathway is active here.
Class: Metabolism > Energy metabolism

## CAM (Crassulacean acid metabolism), dark (module M00168, complete in this genome)
1) Phosphoenolpyruvate + CO2 => Oxaloacetate. Orthophosphate + Oxaloacetate <=> H2O + Phosphoenolpyruvate + CO2 (R00345, EC 4.1.1.31). Catalysed by phosphoenolpyruvate carboxylase: MMSR116_21310, MMSR116_28840.
2) Oxaloacetate => (S)-Malate. (S)-Malate + NAD+ <=> Oxaloacetate + NADH + H+ (R00342, EC 1.1.1.37). Catalysed by malate dehydrogenase: mdh (MMSR116_20635).

## CAM (Crassulacean acid metabolism), light (module M00169, complete in this genome)
1) (S)-Malate <=> Pyruvate + CO2. (S)-Malate + NADP+ <=> Pyruvate + CO2 + NADPH + H+ (R00216, EC 1.1.1.40). Catalysed by malate dehydrogenase (oxaloacetate-decarboxylating)(NADP+): MMSR116_16530.
2) Pyruvate => Phosphoenolpyruvate. ATP + Pyruvate + Orthophosphate <=> AMP + Phosphoenolpyruvate + Diphosphate (R00206, EC 2.7.9.1). Catalysed by pyruvate, orthophosphate dikinase: MMSR116_13665.

## Reductive pentose phosphate cycle (Calvin cycle) (module M00165, partly present)
1) CO2 + D-Ribulose 1,5-bisphosphate => 3-Phospho-D-glycerate. Reaction R00024. No gene is listed for this step.
2) 3-Phospho-D-glycerate => 3-Phospho-D-glyceroyl phosphate. ATP + 3-Phospho-D-glycerate <=> ADP + 3-Phospho-D-glyceroyl phosphate (R01512, EC 2.7.2.3). Catalysed by phosphoglycerate kinase: MMSR116_07155.
3) 3-Phospho-D-glyceroyl phosphate => D-Glyceraldehyde 3-phosphate. D-Glyceraldehyde 3-phosphate + Orthophosphate + NAD+ <=> 3-Phospho-D-glyceroyl phosphate + NADH + H+ (R01061, EC 1.2.1.12). Catalysed by glyceraldehyde 3-phosphate dehydrogenase (phosphorylating): gap (MMSR116_07145).
4) D-Glyceraldehyde 3-phosphate <=> Glycerone phosphate (R01015, EC 5.3.1.1). Catalysed by triosephosphate isomerase (TIM): MMSR116_15360.
5) D-Glyceraldehyde 3-phosphate + Glycerone phosphate => D-Fructose 1,6-bisphosphate. D-Fructose 1,6-bisphosphate <=> Glycerone phosphate + D-Glyceraldehyde 3-phosphate (R01068, EC 4.1.2.13). Catalysed by fructose-bisphosphate aldolase, class II: MMSR116_07160; fructose-bisphosphate aldolase, class I: MMSR116_25345.
6) D-Fructose 1,6-bisphosphate => D-Fructose 6-phosphate. D-Fructose 1,6-bisphosphate + H2O <=> D-Fructose 6-phosphate + Orthophosphate (R00762, EC 3.1.3.11). Catalysed by fructose-1,6-bisphosphatase I: MMSR116_30470; fructose-1,6-bisphosphatase II / sedoheptulose-1,7-bisphosphatase: glpX (MMSR116_00185).
7) D-Fructose 6-phosphate + D-Glyceraldehyde 3-phosphate <=> D-Erythrose 4-phosphate + D-Xylulose 5-phosphate (R01067, EC 2.2.1.1). Catalysed by transketolase: tkt (MMSR116_02270), MMSR116_02285, MMSR116_02290, tkt (MMSR116_20165), MMSR116_28490, MMSR116_28495.
8) D-Erythrose 4-phosphate + Glycerone phosphate => Sedoheptulose 1,7-bisphosphate. Sedoheptulose 1,7-bisphosphate <=> Glycerone phosphate + D-Erythrose 4-phosphate (R01829, EC 4.1.2.13). Catalysed by fructose-bisphosphate aldolase, class II: MMSR116_07160; fructose-bisphosphate aldolase, class I: MMSR116_25345.
9) From the product of step 7: D-Erythrose 4-phosphate + D-Fructose 6-phosphate => Sedoheptulose 7-phosphate + D-Glyceraldehyde 3-phosphate. Sedoheptulose 7-phosphate + D-Glyceraldehyde 3-phosphate <=> D-Erythrose 4-phosphate + D-Fructose 6-phosphate (R08575, EC 2.2.1.2). Catalysed by transaldolase / glucose-6-phosphate isomerase: MMSR116_20160.
10) From the product of step 8: Sedoheptulose 1,7-bisphosphate => Sedoheptulose 7-phosphate. Sedoheptulose 1,7-bisphosphate + H2O <=> Sedoheptulose 7-phosphate + Orthophosphate (R01845, EC 3.1.3.11, 3.1.3.37). Catalysed by fructose-1,6-bisphosphatase II / sedoheptulose-1,7-bisphosphatase: glpX.
11) Sedoheptulose 7-phosphate + D-Glyceraldehyde 3-phosphate <=> D-Ribose 5-phosphate + D-Xylulose 5-phosphate (R01641, EC 2.2.1.1). Catalysed by transketolase: tkt, MMSR116_02285, MMSR116_02290, MMSR116_28490, MMSR116_28495.
12) D-Ribose 5-phosphate <=> D-Ribulose 5-phosphate (R01056, EC 5.3.1.6). Catalysed by ribose 5-phosphate isomerase A: rpiA (MMSR116_06830).
13) From the product of step 11: D-Xylulose 5-phosphate => D-Ribulose 5-phosphate. D-Ribulose 5-phosphate <=> D-Xylulose 5-phosphate (R01529, EC 5.1.3.1). Catalysed by ribulose-phosphate 3-epimerase: MMSR116_30485.
14) D-Ribulose 5-phosphate => D-Ribulose 1,5-bisphosphate. ATP + D-Ribulose 5-phosphate <=> ADP + D-Ribulose 1,5-bisphosphate (R01523, EC 2.7.1.19). Catalysed by phosphoribulokinase: MMSR116_30475.

## Further reactions
- Oxaloacetate => Phosphoenolpyruvate. ATP + Oxaloacetate <=> ADP + Phosphoenolpyruvate + CO2 (R00341, EC 4.1.1.49). Catalysed by phosphoenolpyruvate carboxykinase (ATP): MMSR116_15160.

## Compounds on the reference map, across all species
H2O; CO2; Pyruvate; Oxaloacetate; L-Alanine; L-Aspartate; Phosphoenolpyruvate; D-Fructose 6-phosphate; Glycerone phosphate; D-Ribose 5-phosphate; D-Glyceraldehyde 3-phosphate; (S)-Malate; 3-Phospho-D-glycerate; D-Ribulose 5-phosphate; D-Xylulose 5-phosphate; 3-Phospho-D-glyceroyl phosphate; D-Erythrose 4-phosphate; D-Fructose 1,6-bisphosphate; Sedoheptulose 1,7-bisphosphate; D-Ribulose 1,5-bisphosphate; Sedoheptulose 7-phosphate

## Modules complete in this genome
- CAM (Crassulacean acid metabolism), dark (M00168)
- CAM (Crassulacean acid metabolism), light (M00169)

## Related pathways
- Glycolysis / Gluconeogenesis; Phenylalanine, tyrosine and tryptophan biosynthesis; Glyoxylate and dicarboxylate metabolism; Other carbon fixation pathways
